Pyridoxal 5'-phosphate salvage in Fasciola hepatica

Class: Cofactor metabolism. Proteins placed by automatic annotation (unreviewed entries).

Sub-pathway: pyridoxal 5'-phosphate from pyridoxal
Step 1 of 1: pyridoxal kinase (EC 2.7.1.35). Genes: D915_004934 (A0A4E0RZ68)
  pyridoxal + ATP = pyridoxal 5'-phosphate + ADP + H(+) [RHEA:10224]
  pyridoxamine + ATP = pyridoxamine 5'-phosphate + ADP + H(+) [RHEA:25104]
  pyridoxine + ATP = pyridoxine 5'-phosphate + ADP + H(+) [RHEA:25108]

Not placed at a step:
Other members. Genes: D915_000353 (A0A4E0RK86)
